Ubiquinone biosynthesis in Thermostichus lividus PCC 6715

Genome GCF_002754935.1 (Cyanobacteriota); 8 of 9 orthologous groups present.

- UbiC, Chorismate lyase (COG3161; EC 4.1.3.40): BRW62_RS06265 (WP_157768333.1, 215 aa)
  chorismate = 4-hydroxybenzoate + pyruvate
- UbiA, 4-hydroxybenzoate polyprenyltransferase (COG0382; EC 2.5.1.39): BRW62_RS10905 (WP_099799445.1, 328 aa)
  an all-trans-polyprenyl diphosphate + 4-hydroxybenzoate = a 4-hydroxy-3-(all-trans-polyprenyl)benzoate + diphosphate
- UbiD, 3-polyprenyl-4-hydroxybenzoate decarboxylase catalytic subunit (COG0043; EC 4.1.1.98): BRW62_RS05700 (WP_099798646.1, 502 aa)
  a 4-hydroxy-3-(all-trans-polyprenyl)benzoate + H(+) = a 2-(all-trans-polyprenyl)phenol + CO2
- UbiX, 3-polyprenyl-4-hydroxybenzoate decarboxylase partner subunit (COG0163; EC 2.5.1.129): BRW62_RS08500 (WP_198405961.1, 206 aa)
  dimethylallyl phosphate + FMNH2 = prenylated FMNH2 + phosphate
- UbiH, 2-polyprenyl-6-methoxyphenol hydroxylase (COG0654; EC 1.14.13.240): BRW62_RS03100 (WP_198406130.1, 414 aa), BRW62_RS05610 (WP_099799854.1, 407 aa)
  a 2-(all-trans-polyprenyl)phenol + NADPH + O2 + H(+) = a 3-(all-trans-polyprenyl)benzene-1,2-diol + NADP(+) + H2O
- AarF, Probable protein kinase of UbiI (COG0661): BRW62_RS01335 (WP_227517489.1, 520 aa), BRW62_RS08715 (WP_099799107.1, 644 aa), BRW62_RS09525 (WP_099799234.1, 548 aa), BRW62_RS12780 (WP_099799724.1, 567 aa)
- UbiG, 2-polyprenyl-6-hydroxyphenol methylase (COG2227; EC 2.1.1.222): BRW62_RS02035 (WP_099798025.1, 204 aa), BRW62_RS05495 (WP_227517603.1, 477 aa), BRW62_RS10640 (WP_099799402.1, 402 aa), BRW62_RS11245 (WP_099799500.1, 232 aa)
  a 3-(all-trans-polyprenyl)benzene-1,2-diol + S-adenosyl-L-methionine = a 2-methoxy-6-(all-trans-polyprenyl)phenol + S-adenosyl-L-homocysteine + H(+)
- COQ4, Ubiquinone biosynthesis protein COQ4 (COG5031; EC 4.1.1.130): BRW62_RS13060 (WP_157768335.1, 176 aa)
  a 4-hydroxy-3-methoxy-5-(all-trans-polyprenyl)benzoate + H(+) = a 2-methoxy-6-(all-trans-polyprenyl)phenol + CO2
Not found in this genome: COQ7 (COG2941)
